Glycine, serine and threonine metabolism - Nitrosococcus wardiae
KEGG pathway nwr00260
Organism: Nitrosococcus wardiae (Prokaryotes > Bacteria > other Gammaproteobacteria > Nitrosococcus)
Projected from a reference pathway through KEGG orthologs, so not all of it need apply to this organism.
Class: Metabolism > Amino acid metabolism

Serine is derived from 3-phospho-D-glycerate, an intermediate of glycolysis, and glycine is derived from serine. Threonine is an essential amino acid, which animals cannot synthesize. In bacteria and plants, threonine is derived from aspartate.

## Ectoine biosynthesis, aspartate => ectoine (module M00033, complete in this genome)
(1) L-Aspartate => 4-Phospho-L-aspartate. ATP + L-Aspartate <=> ADP + 4-Phospho-L-aspartate (R00480, EC 2.7.2.4). Catalysed by aspartate kinase: E3U44_13825, E3U44_17580.
(2) 4-Phospho-L-aspartate => L-Aspartate 4-semialdehyde. L-Aspartate 4-semialdehyde + Orthophosphate + NADP+ <=> 4-Phospho-L-aspartate + NADPH + H+ (R02291, EC 1.2.1.11). Catalysed by aspartate-semialdehyde dehydrogenase: E3U44_13880.
(3) L-Aspartate 4-semialdehyde => L-2,4-Diaminobutanoate. L-Glutamate + L-Aspartate 4-semialdehyde <=> 2-Oxoglutarate + L-2,4-Diaminobutanoate (R06977, EC 2.6.1.76). Catalysed by diaminobutyrate-2-oxoglutarate transaminase: ectB (E3U44_10640).
(4) L-2,4-Diaminobutanoate => N(gamma)-Acetyldiaminobutyrate. L-2,4-Diaminobutanoate + Acetyl-CoA <=> N(gamma)-Acetyldiaminobutyrate + CoA (R06978, EC 2.3.1.178). Catalysed by L-2,4-diaminobutyric acid acetyltransferase: ectA (E3U44_10645).
(5) N(gamma)-Acetyldiaminobutyrate => Ectoine. N(gamma)-Acetyldiaminobutyrate <=> H2O + Ectoine (R06979, EC 4.2.1.108). Catalysed by L-ectoine synthase: E3U44_13830.

## Serine biosynthesis, glycerate-3P => serine (module M00020, complete in this genome)
(1) 3-Phospho-D-glycerate <=> 3-Phosphonooxypyruvate. 3-Phospho-D-glycerate + NAD+ <=> 3-Phosphonooxypyruvate + NADH + H+ (R01513, EC 1.1.1.95). Catalysed by D-3-phosphoglycerate dehydrogenase / 2-oxoglutarate reductase: E3U44_10280.
(2) 3-Phosphonooxypyruvate <=> O-Phospho-L-serine. O-Phospho-L-serine + 2-Oxoglutarate <=> 3-Phosphonooxypyruvate + L-Glutamate (R04173, EC 2.6.1.52). Catalysed by phosphoserine aminotransferase: serC (E3U44_10275).
(3) O-Phospho-L-serine => L-Serine. O-Phospho-L-serine + H2O <=> L-Serine + Orthophosphate (R00582, EC 3.1.3.3). Catalysed by phosphoserine phosphatase: serB (E3U44_00925).

## Glycine cleavage system (module M00621, complete in this genome)
(1) Glycine + Lipoylprotein <=> [Protein]-S8-aminomethyldihydrolipoyllysine + CO2 (R03425, EC 1.4.4.2). Catalysed by glycine cleavage system P protein (glycine dehydrogenase) subunit 1: E3U44_17695; glycine cleavage system P protein (glycine dehydrogenase) subunit 2: E3U44_02830.
(2) [Protein]-S8-aminomethyldihydrolipoyllysine + Tetrahydrofolate <=> Dihydrolipoylprotein + 5,10-Methylenetetrahydrofolate + Ammonia (R04125, EC 2.1.2.10). Catalysed by glycine cleavage system T protein (aminomethyltransferase): gcvT (E3U44_04225).
(3) Dihydrolipoylprotein => Lipoylprotein. Dihydrolipoylprotein + NAD+ <=> Lipoylprotein + NADH + H+ (R03815, EC 1.8.1.4). Catalysed by dihydrolipoyl dehydrogenase: lpdA (E3U44_11640), E3U44_11230, lpdA (E3U44_03625).
(4) From the substrate of step 2: Glycine + Tetrahydrofolate => Ammonia + 5,10-Methylenetetrahydrofolate. Glycine + Tetrahydrofolate + NAD+ <=> 5,10-Methylenetetrahydrofolate + Ammonia + CO2 + NADH + H+ (R01221, EC 1.4.1.27). Catalysed by glycine cleavage system P protein (glycine dehydrogenase) subunit 1: E3U44_17695; glycine cleavage system P protein (glycine dehydrogenase) subunit 2: E3U44_02830; dihydrolipoyl dehydrogenase: lpdA, E3U44_11230; glycine cleavage system T protein (aminomethyltransferase): gcvT; glycine cleavage system H protein: gcvH (E3U44_17700).

## Threonine biosynthesis, aspartate => homoserine => threonine (module M00018, partly present)
(1) L-Aspartate => 4-Phospho-L-aspartate. Reaction R00480 (E3U44_13825, E3U44_17580), as in step 1 of module M00033.
(2) 4-Phospho-L-aspartate => L-Aspartate 4-semialdehyde. Reaction R02291 (E3U44_13880), as in step 2 of module M00033.
(3) L-Aspartate 4-semialdehyde <=> L-Homoserine. L-Homoserine + NAD+ <=> L-Aspartate 4-semialdehyde + NADH + H+ (R01773, EC 1.1.1.3). Catalysed by homoserine dehydrogenase: E3U44_00670. Alternatively: L-Homoserine + NADP+ <=> L-Aspartate 4-semialdehyde + NADPH + H+ (R01775, EC 1.1.1.3). Catalysed by homoserine dehydrogenase: E3U44_00670.
(4) L-Homoserine => O-Phospho-L-homoserine. Reaction R01771. No gene is listed for this step.
(5) O-Phospho-L-homoserine => L-Threonine. O-Phospho-L-homoserine + H2O <=> L-Threonine + Orthophosphate (R01466, EC 4.2.3.1). Catalysed by threonine synthase: E3U44_00665.

## Further reactions
* Glycine <=> L-Serine. 5,10-Methylenetetrahydrofolate + Glycine + H2O <=> Tetrahydrofolate + L-Serine (R00945, EC 2.1.2.1). Catalysed by glycine hydroxymethyltransferase: E3U44_11340.
* L-Serine => Pyruvate. L-Serine <=> Pyruvate + Ammonia (R00220, EC 4.3.1.19). Catalysed by threonine dehydratase: ilvA (E3U44_01525), E3U44_02410.
* Ectoine => 5-Hydroxyectoine. Ectoine + 2-Oxoglutarate + Oxygen <=> 5-Hydroxyectoine + Succinate + CO2 (R08050, EC 1.14.11.55). Catalysed by ectoine hydroxylase: thpD (E3U44_10635).
* L-Threonine <=> Glycine. L-Threonine <=> Glycine + Acetaldehyde (R00751, EC 4.1.2.48). Catalysed by threonine aldolase: E3U44_03310, E3U44_06760.
* Glycine <=> Glyoxylate. Glycine + 2-Oxoglutarate <=> Glyoxylate + L-Glutamate (R00372, EC 2.6.1.44). Catalysed by alanine-glyoxylate transaminase / serine-glyoxylate transaminase / serine-pyruvate transaminase: E3U44_11130.
* Glycine <=> L-Allothreonine. L-Allothreonine <=> Glycine + Acetaldehyde (R06171, EC 4.1.2.48). Catalysed by threonine aldolase: E3U44_03310, E3U44_06760.
* L-Threonine => 2-Oxobutanoate. L-Threonine <=> 2-Oxobutanoate + Ammonia (R00996, EC 4.3.1.19). Catalysed by threonine dehydratase: ilvA, E3U44_02410.
* L-Serine <=> Hydroxypyruvate. L-Serine + Pyruvate <=> Hydroxypyruvate + L-Alanine (R00585, EC 2.6.1.51). Catalysed by alanine-glyoxylate transaminase / serine-glyoxylate transaminase / serine-pyruvate transaminase: E3U44_11130.
* L-Serine <=> Glycine. L-Serine + Glyoxylate <=> Hydroxypyruvate + Glycine (R00588, EC 2.6.1.45). Catalysed by alanine-glyoxylate transaminase / serine-glyoxylate transaminase / serine-pyruvate transaminase: E3U44_11130.
* L-Serine => Phosphatidylserine. CDP-diacylglycerol + L-Serine <=> CMP + Phosphatidylserine (R01800, EC 2.7.8.8). Catalysed by CDP-diacylglycerol---serine O-phosphatidyltransferase: pssA (E3U44_17275), pssA (E3U44_00995).
* L-Serine => L-Tryptophan. L-Serine + Indoleglycerol phosphate <=> L-Tryptophan + D-Glyceraldehyde 3-phosphate + H2O (R02722, EC 4.2.1.20). Catalysed by tryptophan synthase alpha chain: E3U44_13855; tryptophan synthase beta chain: trpB (E3U44_13860).
* D-Glycerate <=> Hydroxypyruvate. D-Glycerate + NAD+ <=> Hydroxypyruvate + NADH + H+ (R01388, EC 1.1.1.29). Catalysed by glycerate dehydrogenase: E3U44_11310.
* D-Glycerate => 3-Phospho-D-glycerate. ATP + D-Glycerate <=> ADP + 3-Phospho-D-glycerate (R01514, EC 2.7.1.31). Catalysed by D-glycerate 3-kinase: E3U44_11125.
* 2-Phospho-D-glycerate <=> 3-Phospho-D-glycerate (R01518, EC 5.4.2.11, 5.4.2.12). Catalysed by 2,3-bisphosphoglycerate-dependent phosphoglycerate mutase: gpmA (E3U44_16465); 2,3-bisphosphoglycerate-independent phosphoglycerate mutase: E3U44_04000; 2,3-bisphosphoglycerate-independent phosphoglycerate mutase: E3U44_15175.

## Modules complete in this genome
* Serine biosynthesis, glycerate-3P => serine (M00020)
* Ectoine biosynthesis, aspartate => ectoine (M00033)
* Glycine cleavage system (M00621)
